Organism: Marchantia polymorpha
Source: MapMan bin assignment (PLAZA 5.0)

Genes assigned to this bin (1):
- Mapoly0154s0043

MapMan bin: Lipid metabolism > glycerolipid biosynthesis > phosphatidate > endoplasmic reticulum phosphatidate biosynthesis > NAD-dependent glycerol-3-phosphate dehydrogenase
Identifier: 5.2.1.2.1
Parent bin: Lipid metabolism > glycerolipid biosynthesis > phosphatidate > endoplasmic reticulum phosphatidate biosynthesis
